Galactose metabolism - Shinella sumterensis
KEGG pathway ssum00052
Organism: Shinella sumterensis (Prokaryotes > Bacteria > Alphaproteobacteria > Shinella)
Projected from a reference pathway through KEGG orthologs, so not all of it need apply to this organism.
Class: Metabolism > Carbohydrate metabolism

Galactonate degradation, De Ley-Doudoroff pathway, galactonate => glycerate-3P (module M00552, complete in this genome):
Step 1: D-Galactonate => 2-Dehydro-3-deoxy-D-galactonate. D-Galactonate <=> 2-Dehydro-3-deoxy-D-galactonate + H2O (R03033, EC 4.2.1.6). Catalysed by galactonate dehydratase: Q9314_19555, dgoD (Q9314_26225).
Step 2: 2-Dehydro-3-deoxy-D-galactonate => 2-Dehydro-3-deoxy-6-phospho-D-galactonate. ATP + 2-Dehydro-3-deoxy-D-galactonate <=> ADP + 2-Dehydro-3-deoxy-6-phospho-D-galactonate (R03387, EC 2.7.1.58). Catalysed by 2-dehydro-3-deoxygalactonokinase: Q9314_06785.
Step 3: 2-Dehydro-3-deoxy-6-phospho-D-galactonate => D-Glyceraldehyde 3-phosphate. 2-Dehydro-3-deoxy-6-phospho-D-galactonate <=> Pyruvate + D-Glyceraldehyde 3-phosphate (R01064, EC 4.1.2.21). Catalysed by 2-dehydro-3-deoxyphosphogalactonate aldolase: Q9314_06790.
Step 4: D-Glyceraldehyde 3-phosphate => 3-Phospho-D-glyceroyl phosphate. D-Glyceraldehyde 3-phosphate + Orthophosphate + NAD+ <=> 3-Phospho-D-glyceroyl phosphate + NADH + H+ (R01061, EC 1.2.1.12). Catalysed by glyceraldehyde 3-phosphate dehydrogenase (phosphorylating): gap (Q9314_14925).
Step 5: 3-Phospho-D-glyceroyl phosphate => 3-Phospho-D-glycerate. ATP + 3-Phospho-D-glycerate <=> ADP + 3-Phospho-D-glyceroyl phosphate (R01512, EC 2.7.2.3). Catalysed by phosphoglycerate kinase: Q9314_14915.

UDP-Galf biosynthesis, UDP-Glc => UDP-Galf (module M01004, complete in this genome):
Step 1: UDP-glucose <=> UDP-alpha-D-galactose (R00291, EC 5.1.3.2). Catalysed by UDP-glucose 4-epimerase: galE (Q9314_08330).
Step 2: UDP-alpha-D-galactose <=> UDP-alpha-D-galactofuranose (R00505, EC 5.4.99.9). Catalysed by UDP-galactopyranose mutase: glf (Q9314_07710).

Further reactions:
  D-Galactose <=> alpha-D-Galactose (R10619, EC 5.1.3.3). Catalysed by aldose 1-epimerase: Q9314_11720.
  Galactitol => D-Tagatose. Galactitol + NAD+ <=> D-Tagatose + NADH + H+ (R02928, EC 1.1.1.16). Catalysed by galactitol 2-dehydrogenase / sorbitol dehydrogenase: Q9314_22840, Q9314_23820, Q9314_24610.
  D-Tagatose <=> D-Tagatose 6-phosphate. ATP + D-Tagatose <=> ADP + D-Tagatose 6-phosphate (R02927, EC 2.7.1.101). Catalysed by tagatose kinase: Q9314_23810.
  D-Tagatose 6-phosphate <=> D-Fructose 6-phosphate (R11623, EC 5.1.3.40). Catalysed by D-tagatose 6-phosphate 4-epimerase: Q9314_23805.
  D-Galactose => D-Galactono-1,4-lactone. D-Galactose + NAD+ <=> D-Galactono-1,4-lactone + NADH + H+ (R01094, EC 1.1.1.48). Catalysed by D-galactose 1-dehydrogenase: Q9314_04365; galactose dehydrogenase: Q9314_06780.
  D-Galactose => D-Galactono-1,4-lactone. D-Galactose + NADP+ <=> D-Galactono-1,4-lactone + NADPH + H+ (R01097, EC 1.1.1.120, 1.1.1.48). Catalysed by D-galactose 1-dehydrogenase: Q9314_04365; galactose dehydrogenase: Q9314_06780.
  alpha-D-Glucose <=> alpha-D-Glucose 6-phosphate. ATP + alpha-D-Glucose <=> ADP + alpha-D-Glucose 6-phosphate (R01786, EC 2.7.1.2). Catalysed by glucokinase: Q9314_10110; glucokinase: Q9314_22705, Q9314_23560.
  Sucrose => D-Glucose + D-Fructose. Sucrose + H2O <=> D-Fructose + D-Glucose (R00801, EC 3.2.1.20). Catalysed by alpha-glucosidase: Q9314_07560, Q9314_16110.
  D-Glucose 1-phosphate <=> UDP-glucose. UTP + D-Glucose 1-phosphate <=> Diphosphate + UDP-glucose (R00289, EC 2.7.7.9). Catalysed by UTP--glucose-1-phosphate uridylyltransferase: galU (Q9314_14720), Q9314_19870.
  D-Glucose 1-phosphate <=> alpha-D-Glucose 6-phosphate (R00959, EC 5.4.2.2). Catalysed by phosphoglucomutase: Q9314_14575.

Modules complete in this genome:
  Galactonate degradation, De Ley-Doudoroff pathway, galactonate => glycerate-3P (M00552)
  UDP-Galf biosynthesis, UDP-Glc => UDP-Galf (M01004)
